EMBL GEMs Nereida ignava CECT 5292: Lysine biosynthesis
Organism: Nereida ignava CECT 5292
3 reactions and 2 genes.
The model file names no subsystems; reactions are grouped by the subsystem or pathway that their identifiers have in BiGG, VMH, KEGG or MetaCyc, so a group may be only a fragment of its pathway.

1. L-2,3,4,5-tetrahydrodipicolinate N2-acetyltransferase, EC 2.3.1.89
   Acetyl-CoA + H2O + 2,3,4,5-Tetrahydrodipicolinate => CoA + N-Acetyl-L-2-amino-6-oxopimelate  (cytosol)
   Genes: WP_048599507.1

2. E N-acetyl-L,L-diaminopimelate aminotransferase, EC 2.6.1.-
   L-Glutamate + N-Acetyl-L-2-amino-6-oxopimelate <=> 2-Oxoglutarate + N6-Acetyl-LL-2,6-diaminoheptanedioate  (cytosol)
   Genes: WP_048599473.1

3. N-acetyl-L,L-diaminopimelate deacetylase, EC 3.5.1.47
   H2O + N6-Acetyl-LL-2,6-diaminoheptanedioate <=> LL-2,6-Diaminoheptanedioate + Acetate  (cytosol)

Genes: WP_048599473.1, WP_048599507.1